Organism: Rostratula benghalensis. Proteins placed by automatic annotation (unreviewed entries).

Sub-pathway: 5-phospho-alpha-D-ribose 1-diphosphate from D-ribose 5-phosphate (route I)
Step 1 of 1: ribose-phosphate diphosphokinase (EC 2.7.6.1). Genes: Prps2 (ROSBEN_R11074, A0A7L0D7E3)
  D-ribose 5-phosphate + ATP = 5-phospho-alpha-D-ribose 1-diphosphate + AMP + H(+) [RHEA:15609]

Pathway: 5-phospho-alpha-D-ribose 1-diphosphate biosynthesis (metabolic intermediate biosynthesis) in Rostratula benghalensis.
